Membrane Trafficking

Organism: Saccharomyces cerevisiae
Source: Reactome R-SCE-199991; GO: membrane organization (GO:0061024)

Inferred computationally, by protein orthology, from the curated human pathway; names of forms and residue numbers follow that pathway's proteins.

Parent pathway: Vesicle-mediated transport
Sub-pathways:
- Clathrin-mediated endocytosis
- Intra-Golgi and retrograde Golgi-to-ER traffic
- ER to Golgi Anterograde Transport
- Gap junction trafficking and regulation
- Endosomal Sorting Complex Required For Transport (ESCRT)
- Rab regulation of trafficking
- trans-Golgi Network Vesicle Budding

PMID: 11031247

Participating genes (sub-pathways included) (138): APL1, APL2, APL3, APL4, APM1, APM2, APM4, APS1, APS2, ARF1, ARF2, ARL1, ARL3, ATG8, BET1, BET3, BET5, BOS1, CCZ1, CHC1, CLC1, COP1, DID4, DSK2, DSL1, EMP24, ENT1, ENT2, ENT3, ENT4, ENT5, ERD2, ERP1, ERP2, ERP3, ERP4, ERP5, ERP6, ERV25, ERV29, GCS1, GDI1, GEA1, GEA2, GLO3, GOS1, GYP5, GYP7, GYP8, HOS4, IMH1, MGM1, MON1, MRL1, MRS6, MSB3, MSS4, MUK1, MYO2, MYO4, NFT1, NYV1, PHO8, PHO81, PLB1, PLB2, PLB3, RET2, RET3, RGP1, RIC1, RUB1, RUD3, SAP155, SAP185, SAP190, SAP4, SAR1, SEC12, SEC13, SEC17, SEC18, SEC2, SEC20, SEC21, SEC23, SEC24, SEC26, SEC27, SEC28, SEC31, SEC4, SEC9, SED5, SFB3, SFT1, SGM1, SIT4, SLY1, SNF7, SNF8, SPO1, SPO20, SPS18, SSO1, SSO2, SYS1, TCA17, TIP20, TLG1, TLG2, TRS120, TRS130, TRS20, TRS23, TRS31, TRS33, UFE1, USE1, USO1, VMR1, VPS20, VPS21, VPS24, VPS25, VPS36, VPS9, VTI1, YBT1, YKT6, YOR022C, YOR1, YPT1, YPT10, YPT52, YPT53, YPT6, YPT7